Integrated stress response (ISR) signaling pathway - Eubacterium eligens
KEGG pathway eel04156
Organism: Eubacterium eligens (Prokaryotes > Bacteria > Clostridia > Lachnospira)
Derived from the reference map by orthology, which does not show that the pathway is active here.
Class: Cellular Processes > Cell growth and death

## Genes
- EUBELI_01321: molecular chaperone HtpG [K04079]
- EUBELI_00020: tRNA-Met [K14230]
- EUBELI_00393: tRNA-Met [K14230]
- EUBELI_00465: tRNA-Met [K14230]
- EUBELI_00757: 2-alkenal reductase [K04043]
- EUBELI_01360: 2-alkenal reductase [K04043]
- EUBELI_00520: chaperonin GroEL [K04077; EC 5.6.1.7]
